Lcn2
Organism: Rattus norvegicus
Protein name: Neutrophil gelatinase-associated lipocalin

Receptors in cell-cell communication lists:
- Lrp2 (Low-density lipoprotein receptor-related protein 2): listed by ConnectomeDB2025; inferred from the human pair; PMID 15670845
- Mc4r (Melanocortin receptor 4): listed by ConnectomeDB2025; inferred from the human pair; PMID 28273060
- Slc22a17 (Solute carrier family 22 member 17): listed by ConnectomeDB2025; inferred from the human pair; PMID 26635366